L-kynurenine degradation in Sciurus vulgaris

Class: Amino-acid degradation. Proteins placed by automatic annotation (unreviewed entries).

Sub-pathway: L-alanine and anthranilate from L-kynurenine
Step 1 of 1: kynureninase (EC 3.7.1.3). Genes: KYNU (A0A8D2ATC5)
  L-kynurenine + H2O = anthranilate + L-alanine + H(+) [RHEA:16813]
  3-hydroxy-L-kynurenine + H2O = 3-hydroxyanthranilate + L-alanine + H(+) [RHEA:25143]
